# Pentose and glucuronate interconversions - Leptothrix cholodnii
KEGG pathway lch00040
Organism: Leptothrix cholodnii (Prokaryotes > Bacteria > Betaproteobacteria > Leptothrix)
Genes are placed on KEGG's reference pathway by orthology. The organism may not use every step.
Class: Metabolism > Carbohydrate metabolism

Reactions
UDP-glucose <=> UDP-glucuronate. UDP-glucose + H2O + 2 NAD+ <=> UDP-glucuronate + 2 NADH + 2 H+ (R00286, EC 1.1.1.22). Catalysed by UDPglucose 6-dehydrogenase: Lcho_2323.
D-Xylulose <=> D-Xylulose 5-phosphate. ATP + D-Xylulose <=> ADP + D-Xylulose 5-phosphate (R01639, EC 2.7.1.17). Catalysed by xylulokinase: Lcho_0132, Lcho_0884.
D-Glucose 1-phosphate => UDP-glucose. UTP + D-Glucose 1-phosphate <=> Diphosphate + UDP-glucose (R00289, EC 2.7.7.9). Catalysed by UTP--glucose-1-phosphate uridylyltransferase: Lcho_3626.
L-Xylulose <=> L-Lyxose (R01906, EC 5.3.1.-). Catalysed by L-rhamnose isomerase / sugar isomerase: Lcho_2213.
D-Xylonate <=> 2-Dehydro-3-deoxy-D-xylonate. D-Xylonate <=> 2-Dehydro-3-deoxy-D-xylonate + H2O (R02429, EC 4.2.1.82). Catalysed by xylonate dehydratase: Lcho_2457.
2,5-Dioxopentanoate => 2-Oxoglutarate. 2,5-Dioxopentanoate + NADP+ + H2O <=> 2-Oxoglutarate + NADPH + H+ (R00264, EC 1.2.1.26). Catalysed by 2,5-dioxopentanoate dehydrogenase: Lcho_2460.
2,5-Dioxopentanoate => 2-Oxoglutarate. 2,5-Dioxopentanoate + NAD+ + H2O <=> 2-Oxoglutarate + NADH + H+ (R11768, EC 1.2.1.-). Catalysed by alpha-ketoglutaric semialdehyde dehydrogenase: Lcho_1119, Lcho_4351.
D-Ribulose 5-phosphate <=> D-Xylulose 5-phosphate (R01529, EC 5.1.3.1). Catalysed by ribulose-phosphate 3-epimerase: Lcho_3756, Lcho_3899.
D-Ribulose <=> D-Ribulose 5-phosphate. ATP + D-Ribulose <=> ADP + D-Ribulose 5-phosphate (R01526, EC 2.7.1.16). Catalysed by L-ribulokinase: Lcho_3201.
L-Arabinose <=> L-Ribulose (R01761, EC 5.3.1.4). Catalysed by L-arabinose isomerase: Lcho_3203.
L-Ribulose <=> L-Ribulose 5-phosphate. ATP + L-Ribulose <=> ADP + L-Ribulose 5-phosphate (R02439, EC 2.7.1.16). Catalysed by L-ribulokinase: Lcho_3201.
L-Ribulose 5-phosphate <=> D-Xylulose 5-phosphate (R05850, EC 5.1.3.4). Catalysed by L-ribulose-5-phosphate 4-epimerase: Lcho_3202.
Ribitol <=> D-Ribulose. Ribitol + NAD+ <=> D-Ribulose + NADH + H+ (R01895, EC 1.1.1.56). Catalysed by ribitol 2-dehydrogenase: Lcho_3181.
D-Arabitol <=> D-Xylulose. D-Arabitol + NAD+ <=> D-Xylulose + NADH + H+ (R05604, EC 1.1.1.11). Catalysed by D-arabinitol 4-dehydrogenase: Lcho_0134, Lcho_0894.
